Organism: Populus trichocarpa
Source: PoplarCyc Gramene table (computationally predicted pathway/genome database)

Steps:
1. a 1-phosphatidyl-1D-myo-inositol 4,5-bisphosphate + H2O => a 1,2-diacyl-sn-glycerol + D-myo-inositol (1,4,5)-trisphosphate + H+ (EC 3.1.4.11)
   enzyme: phosphoinositide phospholipase C, encoded by GDPS-52111, GDPS-48554, GDPS-49678, GDPS-48684, GDPS-48581, GDPS-46516, GDPS-46541, GDPS-51939
2. a phosphatidylcholine + H2O => phosphocholine + a 1,2-diacyl-sn-glycerol + H+ (EC 3.1.4.3)
   no enzyme is linked to this step in the database
3. a phosphatidylcholine + H2O => a 1-lysophosphatidylcholine + a fatty acid + H+ (EC 3.1.1.32)
   no enzyme is linked to this step in the database
4. a phosphatidylcholine + H2O => a 2-lysophosphatidylcholine + a fatty acid + H+ (EC 3.1.1.4)
   enzyme: phospholipase A2</small, encoded by GDPS-48227, GDPS-50748, GDPS-53941
5. a phosphatidylcholine + H2O => a phosphatidate + choline + H+ (EC 3.1.4.4)
   enzyme: phospholipase D, encoded by GDPS-47821, GDPS-51465, GDPS-53967, GDPS-51704, GDPS-53704, GDPS-46925, GDPS-49001, GDPS-46726, GDPS-51988, GDPS-52089, GDPS-53429, GDPS-45985, GDPS-46621, GDPS-47378, GDPS-50035, GDPS-51017, GDPS-45605, GDPS-51324, GDPS-48039, GDPS-46833, GDPS-48837, GDPS-49982

Genes (33): GDPS-52111, GDPS-48554, GDPS-49678, GDPS-48684, GDPS-48581, GDPS-46516, GDPS-46541, GDPS-51939, GDPS-48227, GDPS-50748, GDPS-53941, GDPS-47821, GDPS-51465, GDPS-53967, GDPS-51704, GDPS-53704, GDPS-46925, GDPS-49001, GDPS-46726, GDPS-51988, GDPS-52089, GDPS-53429, GDPS-45985, GDPS-46621, GDPS-47378, GDPS-50035, GDPS-51017, GDPS-45605, GDPS-51324, GDPS-48039, GDPS-46833, GDPS-48837, GDPS-49982

The pathway described above is: phospholipases

Identifier: LIPASYN-PWY
Synonyms: phospholipase pathway
Pathway class: Fatty Acid and Lipid Degradation; Metabolic Clusters
Evidence in the reference record: computational

Summary (from the reference record of this pathway):
Phospholipases hydrolyze phospholipids, and are ubiquitous in all organisms. In plants, at least four types of phospholipases have been reported including phospholipase A1 (PLA1), phospholipase A2 (PLA2), phospholipase C (PLC), and phospholipase D (PLD). PLAs are directly implicated in the removal of unusual fatty acids from phospholipids for their integration into triacylglycerol. PLAs are also involved in plant signal transduction, such as responding to auxin stimulation of growth, pathogen and elicitor (reviewed in[PMID 15130548]). PLCs hydrolyze phosphotidylinositol 4,5-bisphosphate (PIP2) to inositol 1,4,5-triphosphate and diacylglycerol, and are thus important in secondary messenger pathways[PMID 11377433]. Broad physiological activities have been postulated for PLDs, including plant responses to abscisic acid, ethylene, wounding, pathogen elicitation, seed germination, water loss, and nodulation[PMID 11706190]. PLA1 and PLA2 specifically hydrolyze the sn-1 and sn-2 acyl ester bond of phospholipids, respectively. In addition to PLA, phospholipase B (PLB) sequentially removes both sn-1 and sn-2 acyl groups of phospholipids.
